MapMan bin: Amino acid metabolism > biosynthesis > pyruvate family > pyruvate-derived amino acids > acetolactate synthase complex
Species: Phyllostachys edulis
Database: MapMan bin assignment (PLAZA 5.0)
Identifier: 4.1.3.2.1
Parent bin: Amino acid metabolism > biosynthesis > pyruvate family > pyruvate-derived amino acids
Child terms with annotated genes: Amino acid metabolism > biosynthesis > pyruvate family > pyruvate-derived amino acids > acetolactate synthase complex > catalytic subunit (3); Amino acid metabolism > biosynthesis > pyruvate family > pyruvate-derived amino acids > acetolactate synthase complex > regulatory subunit (8)

Amino acid metabolism > biosynthesis > pyruvate family > pyruvate-derived amino acids > acetolactate synthase complex > catalytic subunit (3):
- PH02Gene16054
- PH02Gene30946
- PH02Gene46551

Amino acid metabolism > biosynthesis > pyruvate family > pyruvate-derived amino acids > acetolactate synthase complex > regulatory subunit (8):
- PH02Gene06933
- PH02Gene27826
- PH02Gene28326
- PH02Gene34179
- PH02Gene34344
- PH02Gene39120
- PH02Gene48587
- PH02Gene48981
